Organism: Zeaxanthinibacter enoshimensis. Proteins placed by automatic annotation (unreviewed entries).

Sub-pathway: pyridoxine 5'-phosphate from D-erythrose 4-phosphate
Step 3 of 5: phosphoserine transaminase (EC 2.6.1.52). Genes: serC (CLV82_2204, A0A4R6TKW0)
  O-phospho-L-serine + 2-oxoglutarate = 3-phosphooxypyruvate + L-glutamate [RHEA:14329]
  4-(phosphooxy)-L-threonine + 2-oxoglutarate = (R)-3-hydroxy-2-oxo-4-phosphooxybutanoate + L-glutamate [RHEA:16573]
Step 5 of 5: pyridoxine 5'-phosphate synthase (EC 2.6.99.2). Genes: pdxJ (CLV82_1290, A0A4V3D3N0)
  3-amino-2-oxopropyl phosphate + 1-deoxy-D-xylulose 5-phosphate = pyridoxine 5'-phosphate + phosphate + 2 H2O + H(+) [RHEA:15265]

Pathway: pyridoxine 5'-phosphate biosynthesis (cofactor biosynthesis) in Zeaxanthinibacter enoshimensis.
